Thiamine diphosphate biosynthesis in Sphaerotilus natans subsp. natans DSM 6575

Class: Cofactor biosynthesis. Proteins placed by automatic annotation (unreviewed entries).

Sub-pathway: thiamine diphosphate from thiamine phosphate
Step 1 of 1: thiamine-phosphate kinase (EC 2.7.4.16). Genes: thiL (X805_01790, A0A059KRS9)
  thiamine phosphate + ATP = thiamine diphosphate + ADP [RHEA:15913]

Not placed at a step:
Member: phosphomethylpyrimidine synthase (EC 4.1.99.17). Genes: thiC (X805_12960, A0A059KPJ4)
  5-amino-1-(5-phospho-beta-D-ribosyl)imidazole + S-adenosyl-L-methionine = 4-amino-2-methyl-5-(phosphooxymethyl)pyrimidine + CO + 5'-deoxyadenosine + formate + L-methionine + 3 H(+) [RHEA:24840]
Member: thiazole synthase (EC 2.8.1.10). Genes: thiG (X805_12990, A0A059KNS8)
  [ThiS sulfur-carrier protein]-C-terminal-Gly-aminoethanethioate + 2-iminoacetate + 1-deoxy-D-xylulose 5-phosphate = [ThiS sulfur-carrier protein]-C-terminal Gly-Gly + 2-[(2R,5Z)-2-carboxy-4-methylthiazol-5(2H)-ylidene]ethyl phosphate + 2 H2O + H(+) [RHEA:26297]
Other members. Genes: X805_18440 (A0A059KN48), X805_13000 (A0A059KPV3)
